Organism: Ostreococcus lucimarinus
Source: OlucimarinusCyc enzyme list, placed on PMN pathways by enzyme name (computationally predicted pathway/genome database)

Steps:
1. UDP-α-D-glucose + D-glucopyranose 6-phosphate => α,α-trehalose 6-phosphate + UDP + H+ (EC 2.4.1.15)
   enzyme: trehalose-6-phosphate synthase, encoded by GWEUK.1.92.1, GENEWISE_EXT.C_CHR_120317
2. α,α-trehalose 6-phosphate + H2O => α,α-trehalose + phosphate (EC 3.1.3.12)
   enzyme: trehalose-6-phosphate phosphatase, encoded by E_GWEUK.20.181.1

Genes (3): GWEUK.1.92.1, GENEWISE_EXT.C_CHR_120317, E_GWEUK.20.181.1

Pathway name: trehalose biosynthesis I

Identifier: TRESYN-PWY
Synonyms: trehalose biosynthesis
Pathway class: Trehalose Biosynthesis
Linked pathways: α,α-trehalose -> trehalose degradation II (cytosolic)
Evidence in the reference record: experimental

Summary (from the reference record of this pathway):
General Information: α,α-trehalose is a disaccharide widespread among microorganisms and invertebrates [PMID 4377836], where it plays a role in stress protection, particularly with regard to desiccation, freezing, and heat stress [PMID 2256682, 9302019]. Until recently, it was thought that plants did not produce trehalose. However, using GC-MS and NMR analysis, trehalose was shown to be produced in Arabidopsis [PMID 11520870]. In fact, an Arabidopsis mutant with a T-DNA insertion disrupting AtTPS1 is embryo lethal, indicating that trehalose synthesis plays an essential role in plants [PMID 11851922]. The biosynthesis pathway is the same for all species and comprises two steps: the formation of α,α-trehalose 6-phosphate from glucose and glucose 6-phosphate by a trehalose-6-phosphate synthase (TPS) and the conversion of this compound into trehalose by a trehalose-phosphatase (TPP). In Arabidopsis, a large number of genes were shown to be structurally related to both TPSs and TPPs [PMID 11701378], however, only a handful have been shown so far to possess those activities [PMID 11520870].
